Tyrosine, Tryptophan, and Phenylalanine Metabolism in Acinetobacter harbinensis HITLi 7
Subsystem of EMBL GEMs Acinetobacter harbinensis HITLi 7, a genome-scale metabolic model of Acinetobacter harbinensis HITLi 7. It holds 19 reactions and 21 genes.
The model file names no subsystems; reactions are grouped by the subsystem or pathway that their identifiers have in BiGG, VMH, KEGG or MetaCyc, so a group may be only a fragment of its pathway.

1. 3-deoxy-D-arabino-heptulosonate 7-phosphate synthetase, EC 2.5.1.54
   D-Erythrose 4-phosphate + H2O + Phosphoenolpyruvate -> 2-Dehydro-3-deoxy-D-arabino-heptonate 7-phosphate + Phosphate  (cytosol)
   Genes: WP_039622251.1 or WP_052251714.1

2. 3-dehydroquinate synthase, EC 4.2.3.4
   2-Dehydro-3-deoxy-D-arabino-heptonate 7-phosphate -> 3-Dehydroquinate + Phosphate  (cytosol)
   Genes: WP_039619995.1

3. 3-dehydroquinate dehydratase, irreversible, EC 4.2.1.10
   3-Dehydroquinate -> 3-Dehydroshikimate + H2O  (cytosol)
   Genes: WP_039622396.1

4. Shikimate dehydrogenase, EC 1.1.1.282
   3-Dehydroshikimate + H+ + NADPH <-> NADP+ + Shikimate  (cytosol)
   Genes: WP_039619895.1

5. Shikimate kinase, EC 2.7.1.71
   ATP + Shikimate -> ADP + H+ + Shikimate 5-phosphate  (cytosol)
   Genes: WP_039619997.1

6. 3-phosphoshikimate 1-carboxyvinyltransferase, EC 2.5.1.19
   Phosphoenolpyruvate + Shikimate 5-phosphate <-> 5-O-(1-Carboxyvinyl)-3-phosphoshikimate + Phosphate  (cytosol)
   Genes: WP_039622869.1

7. Chorismate synthase, EC 4.2.3.5
   5-O-(1-Carboxyvinyl)-3-phosphoshikimate -> Chorismate + Phosphate  (cytosol)
   Genes: WP_039622178.1

8. Anthranilate synthase, EC 4.1.3.27
   Chorismate + L-Glutamine -> Anthranilate + L-Glutamate + H+ + Pyruvate  (cytosol)
   Genes: WP_039620089.1 and WP_039621733.1

9. Anthranilate phosphoribosyltransferase, EC 2.4.2.18
   Anthranilate + 5-Phospho-alpha-D-ribose 1-diphosphate -> Diphosphate + N-(5-Phospho-D-ribosyl)anthranilate  (cytosol)
   Genes: WP_039621731.1 or WP_039622881.1

10. Phosphoribosylanthranilate isomerase (irreversible), EC 5.3.1.24
   N-(5-Phospho-D-ribosyl)anthranilate -> 1-(2-Carboxyphenylamino)-1-deoxy-D-ribulose 5-phosphate  (cytosol)
   Genes: WP_039623610.1

11. Indole-3-glycerol-phosphate synthase, EC 4.1.1.48
   1-(2-Carboxyphenylamino)-1-deoxy-D-ribulose 5-phosphate + H+ -> C'-(3-Indolyl)-glycerol 3-phosphate + CO2 + H2O  (cytosol)
   Genes: WP_039621729.1

12. Tryptophan synthase (indoleglycerol phosphate), EC 4.2.1.20
   C'-(3-Indolyl)-glycerol 3-phosphate + L-Serine -> Glyceraldehyde 3-phosphate + H2O + L-Tryptophan  (cytosol)
   Genes: WP_039623605.1 and WP_039623609.1

13. Tryptophan synthase (indoleglycerol phosphate), EC 4.2.1.20
   C'-(3-Indolyl)-glycerol 3-phosphate -> Glyceraldehyde 3-phosphate + Indole  (cytosol)
   Genes: WP_039623605.1

14. Tryptophan synthase (indole), EC 4.2.1.20
   Indole + L-Serine -> H2O + L-Tryptophan  (cytosol)
   Genes: WP_039623609.1

15. Phenylalanine transaminase, EC 2.6.1.9
   2-Oxoglutarate + L-Phenylalanine <-> L-Glutamate + Phenylpyruvate  (cytosol)
   Genes: WP_039620472.1 or WP_039621752.1 or WP_039623640.1 or WP_039624149.1

16. Tyrosine transaminase, EC 2.6.1.1, 2.6.1.5, 2.6.1.57
   2-Oxoglutarate + L-Tyrosine <-> 3-(4-Hydroxyphenyl)pyruvate + L-Glutamate  (cytosol)
   Genes: WP_039620472.1 or WP_039621752.1 or WP_039624149.1

17. Chorismate mutase, EC 5.4.99.5
   Chorismate -> Prephenate  (cytosol)
   Genes: WP_039622871.1

18. Prephenate dehydrogenase, EC 1.3.1.12
   NAD+ + Prephenate -> 3-(4-Hydroxyphenyl)pyruvate + CO2 + NADH  (cytosol)
   Genes: WP_039622869.1

19. Prephenate dehydratase, EC 4.2.1.91
   H+ + Prephenate -> CO2 + H2O + Phenylpyruvate  (cytosol)
   Genes: WP_039622871.1